MapMan bin: Cellular respiration > tricarboxylic acid cycle > succinate dehydrogenase complex > assembly
Species: Phyllostachys edulis
Database: MapMan bin assignment (PLAZA 5.0)
Identifier: 2.3.6.2
Parent bin: Cellular respiration > tricarboxylic acid cycle > succinate dehydrogenase complex
Child terms with annotated genes: Cellular respiration > tricarboxylic acid cycle > succinate dehydrogenase complex > assembly > flavinylation factor (SDHAF2) (2)

Cellular respiration > tricarboxylic acid cycle > succinate dehydrogenase complex > assembly > flavinylation factor (SDHAF2) (2):
PH02Gene38484, PH02Gene41416
